A KEGG organism pathway
Organism: Bacteroides stercoris (Prokaryotes > Bacteria > Bacteroidota > Bacteroides)
The steps and any description are KEGG's general ones. This genome's genes are matched to them by orthology.

Reaction sequence 1:
(1) L-Aspartate => 4-Phospho-L-aspartate. ATP + L-Aspartate <=> ADP + 4-Phospho-L-aspartate (R00480, EC 2.7.2.4). Catalysed by aspartate kinase: K6V31_04705, K6V31_12530; bifunctional aspartokinase / homoserine dehydrogenase 1: thrA (K6V31_08905).
(2) 4-Phospho-L-aspartate => L-Aspartate 4-semialdehyde. L-Aspartate 4-semialdehyde + Orthophosphate + NADP+ <=> 4-Phospho-L-aspartate + NADPH + H+ (R02291, EC 1.2.1.11). Catalysed by aspartate-semialdehyde dehydrogenase: K6V31_11885.
(3) L-Aspartate 4-semialdehyde => (2S,4S)-4-Hydroxy-2,3,4,5-tetrahydrodipicolinate. L-Aspartate 4-semialdehyde + Pyruvate <=> (2S,4S)-4-Hydroxy-2,3,4,5-tetrahydrodipicolinate + H2O (R10147, EC 4.3.3.7). Catalysed by 4-hydroxy-tetrahydrodipicolinate synthase: dapA (K6V31_03275).
(4) (2S,4S)-4-Hydroxy-2,3,4,5-tetrahydrodipicolinate => 2,3,4,5-Tetrahydrodipicolinate. 2,3,4,5-Tetrahydrodipicolinate + NAD+ + H2O <=> (2S,4S)-4-Hydroxy-2,3,4,5-tetrahydrodipicolinate + NADH + H+ (R04198, EC 1.17.1.8). Catalysed by 4-hydroxy-tetrahydrodipicolinate reductase: dapB (K6V31_11120). Alternatively: 2,3,4,5-Tetrahydrodipicolinate + NADP+ + H2O <=> (2S,4S)-4-Hydroxy-2,3,4,5-tetrahydrodipicolinate + NADPH + H+ (R04199, EC 1.17.1.8). Catalysed by 4-hydroxy-tetrahydrodipicolinate reductase: dapB.
(5) 2,3,4,5-Tetrahydrodipicolinate => L-2-Amino-6-oxoheptanedioate. L-2-Amino-6-oxoheptanedioate <=> 2,3,4,5-Tetrahydrodipicolinate + H2O (R04336). Non-enzymatic.
(6) L-2-Amino-6-oxoheptanedioate <=> meso-2,6-Diaminoheptanedioate. meso-2,6-Diaminoheptanedioate + NADP+ + H2O <=> L-2-Amino-6-oxoheptanedioate + Ammonia + NADPH + H+ (R02755, EC 1.4.1.16). Catalysed by diaminopimelate dehydrogenase: K6V31_07070.
(7) meso-2,6-Diaminoheptanedioate => L-Lysine. meso-2,6-Diaminoheptanedioate <=> L-Lysine + CO2 (R00451, EC 4.1.1.20). Catalysed by diaminopimelate decarboxylase: lysA (K6V31_04700).

Further reactions:
  N-Succinyl-2-L-amino-6-oxoheptanedioate <=> N-Succinyl-LL-2,6-diaminoheptanedioate. N-Succinyl-LL-2,6-diaminoheptanedioate + 2-Oxoglutarate <=> N-Succinyl-2-L-amino-6-oxoheptanedioate + L-Glutamate (R04475, EC 2.6.1.17). Catalysed by acetylornithine/N-succinyldiaminopimelate aminotransferase: K6V31_12210.
  2,3,4,5-Tetrahydrodipicolinate <=> LL-2,6-Diaminoheptanedioate. LL-2,6-Diaminoheptanedioate + 2-Oxoglutarate <=> 2,3,4,5-Tetrahydrodipicolinate + L-Glutamate + H2O (R07613, EC 2.6.1.83). Catalysed by LL-diaminopimelate aminotransferase: K6V31_14175.
  meso-2,6-Diaminoheptanedioate => UDP-N-acetylmuramoyl-L-alanyl-gamma-D-glutamyl-meso-2,6-diaminopimelate. ATP + UDP-N-acetylmuramoyl-L-alanyl-D-glutamate + meso-2,6-Diaminoheptanedioate <=> ADP + Orthophosphate + UDP-N-acetylmuramoyl-L-alanyl-gamma-D-glutamyl-meso-2,6-diaminopimelate (R02788, EC 6.3.2.13). Catalysed by UDP-N-acetylmuramoyl-L-alanyl-D-glutamate--2,6-diaminopimelate ligase: K6V31_11590.
  UDP-N-acetylmuramoyl-L-alanyl-gamma-D-glutamyl-meso-2,6-diaminopimelate => UDP-N-acetylmuramoyl-L-alanyl-D-glutamyl-6-carboxy-L-lysyl-D-alanyl-D-alanine. ATP + UDP-N-acetylmuramoyl-L-alanyl-gamma-D-glutamyl-meso-2,6-diaminopimelate + D-Alanyl-D-alanine <=> ADP + Orthophosphate + UDP-N-acetylmuramoyl-L-alanyl-D-glutamyl-6-carboxy-L-lysyl-D-alanyl-D-alanine (R04617, EC 6.3.2.10). Catalysed by Alr-MurF fusion protein: K6V31_08055; UDP-N-acetylmuramoyl-tripeptide--D-alanyl-D-alanine ligase: K6V31_11920.
  L-Homoserine <=> L-Aspartate 4-semialdehyde. L-Homoserine + NAD+ <=> L-Aspartate 4-semialdehyde + NADH + H+ (R01773, EC 1.1.1.3). Catalysed by bifunctional aspartokinase / homoserine dehydrogenase 1: thrA.
  L-Homoserine <=> L-Aspartate 4-semialdehyde. L-Homoserine + NADP+ <=> L-Aspartate 4-semialdehyde + NADPH + H+ (R01775, EC 1.1.1.3). Catalysed by bifunctional aspartokinase / homoserine dehydrogenase 1: thrA.

This pathway is Lysine biosynthesis - Bacteroides stercoris.
KEGG pathway bste00300
Class: Metabolism > Amino acid metabolism

Modules complete in this genome:
  Lysine biosynthesis, DAP dehydrogenase pathway, aspartate => lysine (M00526)
